One carbon pool by folate - Staphylococcus schleiferi 2317-03
KEGG pathway sscz00670
Organism: Staphylococcus schleiferi 2317-03 (Prokaryotes > Bacteria > Bacilli > Staphylococcus)
The steps and any description are KEGG's general ones. This genome's genes are matched to them by orthology.
Class: Metabolism > Metabolism of cofactors and vitamins

C1-unit interconversion, prokaryotes (module M00140, complete in this genome)
Step 1: Tetrahydrofolate <=> 5,10-Methylenetetrahydrofolate. 5,10-Methylenetetrahydrofolate + Glycine + H2O <=> Tetrahydrofolate + L-Serine (R00945, EC 2.1.2.1). Catalysed by glycine hydroxymethyltransferase: RN70_03815.
Step 2: 5,10-Methylenetetrahydrofolate <=> 5,10-Methenyltetrahydrofolate. 5,10-Methylenetetrahydrofolate + NADP+ <=> 5,10-Methenyltetrahydrofolate + NADPH (R01220, EC 1.5.1.5). Catalysed by methylenetetrahydrofolate dehydrogenase (NADP+) / methenyltetrahydrofolate cyclohydrolase: RN70_08885.
Step 3: 5,10-Methenyltetrahydrofolate <=> 10-Formyltetrahydrofolate. 5,10-Methenyltetrahydrofolate + H2O <=> 10-Formyltetrahydrofolate + H+ (R01655, EC 3.5.4.9). Catalysed by methylenetetrahydrofolate dehydrogenase (NADP+) / methenyltetrahydrofolate cyclohydrolase: RN70_08885.
Step 4: 10-Formyltetrahydrofolate <=> Tetrahydrofolate. Tetrahydrofolate + Formate + ATP <=> ADP + Orthophosphate + 10-Formyltetrahydrofolate (R00943, EC 6.3.4.3). Catalysed by formate--tetrahydrofolate ligase: RN70_05360.

Betaine biosynthesis, choline => betaine (module M00555, complete in this genome)
Step 1: Choline => Betaine aldehyde. Choline + Acceptor <=> Betaine aldehyde + Reduced acceptor (R01025, EC 1.1.99.1). Catalysed by choline dehydrogenase: RN70_01850.
Step 2: Betaine aldehyde => Betaine. Betaine aldehyde + NAD+ + H2O <=> Betaine + NADH + 2 H+ (R02565, EC 1.2.1.8). Catalysed by betaine-aldehyde dehydrogenase: RN70_01845. Alternatively: Betaine aldehyde + NADP+ + H2O <=> Betaine + NADPH + 2 H+ (R02566, EC 1.2.1.8). Catalysed by betaine-aldehyde dehydrogenase: RN70_01845.

Further reactions
- L-Cystathionine => L-Cysteine. L-Cystathionine + H2O <=> L-Cysteine + Ammonia + 2-Oxobutanoate (R01001, EC 4.4.1.1). Catalysed by cystathionine gamma-lyase / homocysteine desulfhydrase: RN70_11795.
- L-Methionine => S-Adenosyl-L-methionine. Orthophosphate + Diphosphate + S-Adenosyl-L-methionine <=> ATP + L-Methionine + H2O (R00177, EC 2.5.1.6). Catalysed by S-adenosylmethionine synthetase: RN70_05105.
- 5-Methyltetrahydrofolate <=> Tetrahydrofolate. 5-Methyltetrahydrofolate + L-Homocysteine <=> Tetrahydrofolate + L-Methionine (R00946, EC 2.1.1.13). Catalysed by methionine synthase / methylenetetrahydrofolate reductase (NADH): RN70_12185.
- Tetrahydrofolate <=> 5,10-Methylenetetrahydrofolate. [Protein]-S8-aminomethyldihydrolipoyllysine + Tetrahydrofolate <=> Dihydrolipoylprotein + 5,10-Methylenetetrahydrofolate + Ammonia (R04125, EC 2.1.2.10). Catalysed by glycine cleavage system T protein (aminomethyltransferase): RN70_06275.
- 5,10-Methylenetetrahydrofolate <=> Dihydrofolate. dUMP + 5,10-Methylenetetrahydrofolate <=> Dihydrofolate + dTMP (R02101, EC 2.1.1.45). Catalysed by thymidylate synthase: RN70_06725.
- Dihydrofolate <=> Tetrahydrofolate. Tetrahydrofolate + NAD+ <=> Dihydrofolate + NADH + H+ (R00936, EC 1.5.1.3). Catalysed by dihydrofolate reductase: RN70_06730.
- Dihydrofolate <=> Tetrahydrofolate. Tetrahydrofolate + NADP+ <=> Dihydrofolate + NADPH + H+ (R00939, EC 1.5.1.3). Catalysed by dihydrofolate reductase: RN70_06730.
- 5,10-Methylenetetrahydrofolate => 5-Methyltetrahydrofolate. 5-Methyltetrahydrofolate + NAD+ <=> 5,10-Methylenetetrahydrofolate + NADH + H+ (R07168, EC 1.5.1.54). Catalysed by methionine synthase / methylenetetrahydrofolate reductase (NADH): RN70_12185.
- 5,10-Methenyltetrahydrofolate => Folinic acid. Folinic acid <=> 5,10-Methenyltetrahydrofolate + H2O (R02300, EC 2.1.2.10). Catalysed by glycine cleavage system T protein (aminomethyltransferase): RN70_06275.
- Folinic acid => 5,10-Methenyltetrahydrofolate. ATP + Folinic acid + H+ <=> ADP + Orthophosphate + 5,10-Methenyltetrahydrofolate (R02301, EC 6.3.3.2). Catalysed by 5-formyltetrahydrofolate cyclo-ligase: RN70_06215.
- 5,10-Methenyltetrahydrofolate => Tetrahydrofolate. 5'-Phosphoribosylglycinamide + 5,10-Methenyltetrahydrofolate + H2O <=> 5'-Phosphoribosyl-N-formylglycinamide + Tetrahydrofolate (R04326, EC 2.1.2.2). Catalysed by phosphoribosylglycinamide formyltransferase 1: RN70_08840.
- 10-Formyltetrahydrofolate <=> Tetrahydrofolate. 10-Formyltetrahydrofolate + 5'-Phosphoribosylglycinamide <=> Tetrahydrofolate + 5'-Phosphoribosyl-N-formylglycinamide (R04325, EC 2.1.2.2). Catalysed by phosphoribosylglycinamide formyltransferase 1: RN70_08840.
- 10-Formyltetrahydrofolate <=> Tetrahydrofolate. 10-Formyltetrahydrofolate + 1-(5'-Phosphoribosyl)-5-amino-4-imidazolecarboxamide <=> Tetrahydrofolate + 1-(5'-Phosphoribosyl)-5-formamido-4-imidazolecarboxamide (R04560, EC 2.1.2.3). Catalysed by phosphoribosylaminoimidazolecarboxamide formyltransferase / IMP cyclohydrolase: purH (RN70_08835).
- Folate => Tetrahydrofolate. Tetrahydrofolate + 2 NAD+ <=> Folate + 2 NADH + 2 H+ (R00937, EC 1.5.1.3). Catalysed by dihydrofolate reductase: RN70_06730.
- Folate => Tetrahydrofolate. Tetrahydrofolate + 2 NADP+ <=> Folate + 2 NADPH + 2 H+ (R00940, EC 1.5.1.3). Catalysed by dihydrofolate reductase: RN70_06730.
- Folate <=> Dihydrofolate. Dihydrofolate + NAD+ <=> Folate + NADH + H+ (R02235, EC 1.5.1.3). Catalysed by dihydrofolate reductase: RN70_06730.
- Folate <=> Dihydrofolate. Dihydrofolate + NADP+ <=> Folate + NADPH + H+ (R02236, EC 1.5.1.3). Catalysed by dihydrofolate reductase: RN70_06730.

Other genes on the map
- RN70_06280: glycine dehydrogenase [K00282; EC 1.4.4.2]
- RN70_06285: glycine dehydrogenase [K00283; EC 1.4.4.2]
- RN70_06380: dihydrolipoamide dehydrogenase [K00382; EC 1.8.1.4]
- RN70_08725: dihydrolipoamide dehydrogenase [K00382; EC 1.8.1.4]
- RN70_10030: glycine cleavage system protein H [K02437]

Modules complete in this genome
- C1-unit interconversion, prokaryotes (M00140)
- Betaine biosynthesis, choline => betaine (M00555)
- Glycine cleavage system (M00621)
